FMN biosynthesis in Sphingomonas leidyi

Class: Cofactor biosynthesis. Proteins placed by automatic annotation (unreviewed entries).

Sub-pathway: FMN from riboflavin (ATP route)
Step 1 of 1: riboflavin kinase (EC 2.7.1.26); FAD synthase (EC 2.7.7.2). Genes: FHR20_002350 (A0A7X5V017)
  riboflavin + ATP = FMN + ADP + H(+) [RHEA:14357]
  FMN + ATP + H(+) = FAD + diphosphate [RHEA:17237]
